beta-Alanine metabolism - Priestia megaterium QM B1551
KEGG pathway bmq00410
Organism: Priestia megaterium QM B1551 (Prokaryotes > Bacteria > Bacilli > Priestia)
Projected from a reference pathway through KEGG orthologs, so not all of it need apply to this organism.
Class: Metabolism > Metabolism of other amino acids

Pyrimidine degradation, uracil => beta-alanine, thymine => 3-aminoisobutanoate (module M00046, complete in this genome)
(1) Uracil <=> 5,6-Dihydrouracil. 5,6-Dihydrouracil + NAD+ <=> Uracil + NADH + H+ (R00977, EC 1.3.1.1). Catalysed by dihydropyrimidine dehydrogenase (NAD+) subunit PreT: BMQ_4424; dihydropyrimidine dehydrogenase (NAD+) subunit PreA: BMQ_4423.
(2) 5,6-Dihydrouracil <=> 3-Ureidopropionate. 5,6-Dihydrouracil + H2O <=> 3-Ureidopropionate (R02269, EC 3.5.2.2). Catalysed by dihydropyrimidinase: hydA (BMQ_4422).
(3) 3-Ureidopropionate <=> beta-Alanine. 3-Ureidopropionate + H2O <=> beta-Alanine + CO2 + Ammonia (R00905, EC 3.5.1.6). Catalysed by beta-ureidopropionase / N-carbamoyl-L-amino-acid hydrolase: BMQ_2659.
(4) New starting compound: Thymine => (R)-5,6-Dihydrothymine. (R)-5,6-Dihydrothymine + NAD+ <=> Thymine + NADH + H+ (R11026, EC 1.3.1.1). Catalysed by dihydropyrimidine dehydrogenase (NAD+) subunit PreT: BMQ_4424; dihydropyrimidine dehydrogenase (NAD+) subunit PreA: BMQ_4423.
(5) (R)-5,6-Dihydrothymine => (R)-3-Ureidoisobutyrate. (R)-5,6-Dihydrothymine + H2O <=> (R)-3-Ureidoisobutyrate (R03055, EC 3.5.2.2). Catalysed by dihydropyrimidinase: hydA.
(6) (R)-3-Ureidoisobutyrate => (R)-3-Amino-2-methylpropanoate. (R)-3-Ureidoisobutyrate + H2O <=> (R)-3-Amino-2-methylpropanoate + CO2 + Ammonia (R04666, EC 3.5.1.6). Catalysed by beta-ureidopropionase / N-carbamoyl-L-amino-acid hydrolase: BMQ_2659.

Further reactions
* Propanoyl-CoA <=> Propenoyl-CoA. Electron-transferring flavoprotein + Propanoyl-CoA <=> Reduced electron-transferring flavoprotein + Propenoyl-CoA (R04432, EC 1.3.8.1). Catalysed by butyryl-CoA dehydrogenase: acdA (BMQ_5182).
* 3-Oxopropanoate => Acetyl-CoA. 3-Oxopropanoate + CoA + NAD+ <=> Acetyl-CoA + CO2 + NADH + H+ (R00705, EC 1.2.1.18, 1.2.1.27). Catalysed by malonate-semialdehyde dehydrogenase (acetylating) / methylmalonate-semialdehyde dehydrogenase: mmsA (BMQ_0490), mmsA (BMQ_3468), mmsA (BMQ_4418).
* 3-Oxopropanoate => Acetyl-CoA. 3-Oxopropanoate + CoA + NADP+ <=> Acetyl-CoA + CO2 + NADPH + H+ (R00706, EC 1.2.1.18). Catalysed by malonate-semialdehyde dehydrogenase (acetylating) / methylmalonate-semialdehyde dehydrogenase: mmsA.
* beta-Alanine <=> 3-Oxopropanoate. beta-Alanine + 2-Oxoglutarate <=> 3-Oxopropanoate + L-Glutamate (R00908, EC 2.6.1.19). Catalysed by 4-aminobutyrate aminotransferase: BMQ_0944, BMQ_1073, BMQ_2373; 4-aminobutyrate aminotransferase / (S)-3-amino-2-methylpropionate transaminase / 5-aminovalerate transaminase: gabT (BMQ_4078).
* beta-Alanine => Pantothenate. ATP + (R)-Pantoate + beta-Alanine <=> AMP + Diphosphate + Pantothenate (R02473, EC 6.3.2.1). Catalysed by pantoate--beta-alanine ligase: panC (BMQ_1391).
* L-Aspartate => beta-Alanine. L-Aspartate <=> beta-Alanine + CO2 (R00489, EC 4.1.1.11, 4.1.1.15). Catalysed by aspartate 1-decarboxylase: panD (BMQ_1392); glutamate decarboxylase: BMQ_2467.
* 3-Aminopropanal => beta-Alanine. 3-Aminopropanal + NAD+ + H2O <=> beta-Alanine + NADH + H+ (R00904, EC 1.2.1.3). Catalysed by aldehyde dehydrogenase (NAD+): BMQ_1564, BMQ_2140, BMQ_3373.
* 4-Aminobutyraldehyde => 4-Aminobutanoate. 4-Aminobutyraldehyde + NAD+ + H2O <=> 4-Aminobutanoate + NADH + H+ (R02549, EC 1.2.1.3). Catalysed by aldehyde dehydrogenase (NAD+): BMQ_1564, BMQ_2140, BMQ_3373.

Modules complete in this genome
* Pyrimidine degradation, uracil => beta-alanine, thymine => 3-aminoisobutanoate (M00046)
